# Biotin metabolism - Ruminococcus champanellensis
KEGG pathway rch00780
Organism: Ruminococcus champanellensis (Prokaryotes > Bacteria > Clostridia > Ruminococcus)
Genes are placed on KEGG's reference pathway by orthology. The organism may not use every step.
Only part of this genome's gene assignments is listed here.
Class: Metabolism > Metabolism of cofactors and vitamins

Biotin (vitamin H or vitamin B7) is the essential cofactor of biotin-dependent carboxylases, such as pyruvate carboxylase and acetyl-CoA carboxylase. Mammals cannot synthesize biotin, while in bacteria, fungi, and plants it is synthesized from pimelate thioester through different pathways. In E. coli and many organisms, pimelate thioester is derived from malonyl-ACP. The pathway starts with the methylation to malonyl-ACP methyl ester, followed by the fatty acid chain elongation cycle to form pimeloyl-ACP methyl ester, which is then demethylated to form pimeloyl-ACP. Pimeloyl-ACP is converted to biotin through the final four steps in the biotin bicyclic ring assembly, which are conserved among biotin-producing organisms. In B. subtilis, biotin is derived from pimeloyl-ACP formed by oxidative cleavage of long-chain acyl-ACPs. Some bacteria synthesize biotin from pimeloyl-CoA derived from pimelate. Biotin is covalently attached to biotin-dependent carboxylase by biotin protein ligase, also known as holocarboxylase synthase in mammals, to form an active holocarboxylase. After degradation of the biotinylated carboxylase into biocytin, it is further degraded by biotinidase to release free biotin, which is recycled in holocarboxylase synthesis. Biotin is catabolized by beta-oxidation of the valeric acid side chain or oxidation of sulfur in the heterocyclic ring.

Pimeloyl-ACP biosynthesis, BioC-BioH pathway, malonyl-ACP => pimeloyl-ACP (module M00572, partly present):
Step 1: Malonyl-[acyl-carrier protein] => Malonyl-[acp] methyl ester. Reaction R09543.
Step 2: Malonyl-[acp] methyl ester => 3-Ketoglutaryl-[acp] methyl ester. Malonyl-[acp] methyl ester + Malonyl-[acyl-carrier protein] <=> 3-Ketoglutaryl-[acp] methyl ester + CO2 + Acyl-carrier protein (R10115, EC 2.3.1.179). Catalysed by 3-oxoacyl-[acyl-carrier-protein] synthase II: RUM_00710, RUM_23560.
Step 3: 3-Ketoglutaryl-[acp] methyl ester => 3-Hydroxyglutaryl-[acp] methyl ester. 3-Ketoglutaryl-[acp] methyl ester + NADPH + H+ <=> 3-Hydroxyglutaryl-[acp] methyl ester + NADP+ (R10116, EC 1.1.1.100). Catalysed by 3-oxoacyl-[acyl-carrier protein] reductase: RUM_00720.
Step 4: 3-Hydroxyglutaryl-[acp] methyl ester => Enoylglutaryl-[acp] methyl ester. 3-Hydroxyglutaryl-[acp] methyl ester <=> Enoylglutaryl-[acp] methyl ester + H2O (R10117, EC 4.2.1.59). Catalysed by 3-hydroxyacyl-[acyl-carrier-protein] dehydratase: RUM_23540.
Step 5: Enoylglutaryl-[acp] methyl ester => Glutaryl-[acp] methyl ester. Reaction R10118.
Step 6: Glutaryl-[acp] methyl ester => 3-Ketopimeloyl-[acp] methyl ester. Glutaryl-[acp] methyl ester + Malonyl-[acyl-carrier protein] <=> 3-Ketopimeloyl-[acp] methyl ester + CO2 + Acyl-carrier protein (R10119, EC 2.3.1.179). Catalysed by 3-oxoacyl-[acyl-carrier-protein] synthase II: RUM_00710, RUM_23560.
Step 7: 3-Ketopimeloyl-[acp] methyl ester => 3-Hydroxypimeloyl-[acp] methyl ester. 3-Ketopimeloyl-[acp] methyl ester + NADPH + H+ <=> 3-Hydroxypimeloyl-[acp] methyl ester + NADP+ (R10120, EC 1.1.1.100). Catalysed by 3-oxoacyl-[acyl-carrier protein] reductase: RUM_00720.
Step 8: 3-Hydroxypimeloyl-[acp] methyl ester => Enoylpimeloyl-[acp] methyl ester. 3-Hydroxypimeloyl-[acp] methyl ester <=> Enoylpimeloyl-[acp] methyl ester + H2O (R10121, EC 4.2.1.59). Catalysed by 3-hydroxyacyl-[acyl-carrier-protein] dehydratase: RUM_23540.
Step 9: Enoylpimeloyl-[acp] methyl ester => Pimeloyl-[acyl-carrier protein] methyl ester. Reaction R10122.
Step 10: Pimeloyl-[acyl-carrier protein] methyl ester => Pimeloyl-[acyl-carrier protein]. Reaction R09725.

Further reactions:
- Dethiobiotin => Biotin. Dethiobiotin + Sulfur donor + 2 S-Adenosyl-L-methionine + 2 e- + 2 H+ <=> Biotin + 2 L-Methionine + 2 5'-Deoxyadenosine (R01078, EC 2.8.1.6). Catalysed by biotin synthase: RUM_13780.
- Biotin => Biotinyl-5'-AMP. ATP + Biotin <=> Diphosphate + Biotinyl-5'-AMP (R01074, EC 6.3.4.15). Catalysed by BirA family transcriptional regulator, biotin operon repressor / biotin---[acetyl-CoA-carboxylase] ligase: RUM_19500.
- Biotinyl-5'-AMP => Holo-[carboxylase]. Biotinyl-5'-AMP + Apo-[carboxylase] <=> AMP + Holo-[carboxylase] (R05145, EC 6.3.4.15). Catalysed by BirA family transcriptional regulator, biotin operon repressor / biotin---[acetyl-CoA-carboxylase] ligase: RUM_19500.
